# LOC103863976 targets

Organism: Brassica rapa
Source: PlantRegMap

Genes with the motif in their promoter (1200):
LOC103867295 LOC103865114 LOC103837981 LOC103844017 LOC103857926 LOC103841311 LOC103871892 LOC103870093 LOC103856798 LOC103856572 LOC103861257 LOC103844945 LOC103860711 LOC103841470 LOC103851041 LOC103840851 LOC103835706 LOC103844543 LOC103864521 LOC103836822 LOC103846835 LOC103849040 LOC103866342 LOC103842213 LOC103854907
TRNAT-UGU LOC103848614 LOC103852314 LOC103838988 LOC103836250 LOC103864266 MIR164A LOC103845767 LOC103861155 LOC103845365 LOC103858326 LOC103853735 LOC103831847 LOC103870532 LOC103858205 LOC103864667 LOC103833185 LOC103875209 LOC103851452 LOC103845508 LOC103852530 LOC103869865 LOC103871649 LOC103849756 LOC103835749
LOC103851404 LOC103843765 LOC103859447 LOC103841422 LOC103866140 LOC103854931 LOC103850398 LOC103852603 LOC103871345 LOC103837803 LOC103843049 LOC103844084 LOC103868786 LOC103851156 LOC103859056 LOC103855322 LOC103856599 LOC103861091 LOC103836422 LOC103864122 LOC103865564 TRNAE-UUC LOC103863054 LOC103846306 LOC103855242
LOC103834387 LOC103854030 LOC103833643 LOC103832740 LOC103858564 LOC103836528 TRNAR-CCU TRNAF-GAA LOC103858082 LOC103857027 LOC103833770 LOC103842267 LOC103851977 LOC103853140 LOC103851216 LOC103865585 LOC103839442 LOC103839498 LOC103835575 LOC103855879 LOC103844408 LOC103870625 LOC103866295 LOC103846958 LOC103832974
LOC103840022 TRNAT-CGU LOC103848816 LOC103873586 LOC103846275 LOC103852534 LOC103870362 LOC103833209 LOC103869112 LOC103874824 LOC103845623 LOC103855139 LOC103856815 LOC103845877 LOC103851270 LOC103842227 LOC103844454 LOC103852559 LOC103860371 LOC103829739 LOC103848211 LOC103868729 LOC103856426 LOC103836213 LOC103868791
LOC103856724 LOC103866131 LOC103833836 LOC103833407 LOC103854000 LOC103838926 LOC103855734 LOC103865412 LOC103853287 LOC103869720 LOC103855784 LOC103849608 LOC103841084 LOC103862378 LOC103843072 LOC103859456 LOC103843278 LOC103866392 LOC103857560 LOC103863316 LOC103842963 LOC103867097 LOC103859167 LOC103858111 LOC103868393
LOC103854506 LOC103837496 LOC103858163 LOC103865268 LOC103839036 LOC103853993 LOC103854057 LOC103841350 LOC103842929 LOC103833305 LOC103858406 LOC103868552 LOC103864168 LOC103864223 LOC103867489 LOC103860168 LOC103845834 LOC103861079 LOC103835567 LOC103860577 LOC103829855 LOC103869712 LOC103856222 LOC103833089 LOC103873171
LOC103861457 LOC103863078 LOC103849795 LOC103855776 LOC103853298 LOC103830711 LOC103828785 LOC103842836 LOC103839853 LOC103854904 LOC103845618 LOC103844171 LOC103827733 LOC103851629 LOC103867824 LOC103848210 LOC103870140 LOC103858261 LOC103874881 LOC103828765 LOC103874961 LOC103838137 LOC103857554 LOC103865584 LOC103860599
LOC103866648 LOC103859150 LOC103856462 LOC103867816 LOC103871281 LOC103866494 TRNAG-GCC LOC103861602 LOC103836392 LOC103843539 LOC103848152 LOC103838870 LOC103873325 LOC103844129 LOC103871584 LOC103867522 LOC103831958 LOC103838237 LOC103830471 LOC103843588 LOC103838101 LOC103828131 LOC103836754 LOC103868650 LOC103872976
LOC103841902 LOC103856022 LOC103861129 LOC103845444 LOC103855790 LOC103855153 LOC103848535 LOC103866406 LOC103868106 LOC103847739 LOC103865914 LOC103864477 LOC103850703 LOC103834523 LOC103832809 LOC103834522 LOC103833518 LOC103862526 LOC103875449 LOC103867572 LOC103862731 LOC103835032 LOC103863998 LOC103848698 LOC103844805
LOC103834946 LOC103861048 LOC103868229 LOC103841056 LOC103867350 LOC103869665 LOC103851244 LOC103853145 LOC103854044 LOC103834352 LOC103830415 LOC103863669 LOC103855197 LOC103852403 LOC103869875 LOC103851562 LOC103851686 LOC103848413 LOC103834384 LOC103867275 LOC103869797 LOC103851672 LOC103856464 LOC103865363 LOC103829798
LOC103858106 LOC103834967 LOC103847695 LOC103873264 LOC103836040 LOC103847947 LOC103864758 LOC103864412 LOC103859185 LOC103859175 LOC103856911 LOC103832899 TRNAK-CUU LOC103839978 LOC103836854 LOC103844886 LOC103849845 LOC103870396 LOC103872536 LOC103834558 LOC103831882 LOC103851542 LOC103838311 LOC103835368 LOC103834312
LOC103864434 LOC103835018 LOC103834908 LOC103834596 LOC103856477 LOC103829663 LOC103846179 LOC103831009 LOC103832972 LOC103849298 LOC103842159 LOC103860014 LOC103870529 LOC103828804 LOC103841763 LOC103845494 LOC103829965 LOC103863340 LOC103864887 LOC103856286 LOC103873259 LOC103840271 LOC103856985 LOC103858764 LOC103834528
LOC103839138 LOC103840650 LOC103854589 LOC103861902 LOC103842813 LOC103831978 LOC103849530 LOC103870195 LOC103853667 LOC103861945 LOC103843885 LOC103847986 LOC103853204 LOC103870344 LOC103842088 LOC103827659 LOC103873858 LOC103860086 LOC103832775 LOC103839906 LOC103856095 LOC103846156 LOC103851173 LOC103874765 LOC103854324
LOC103868251 LOC103834530 LOC103828538 LOC103830823 LOC103828887 LOC103856785 LOC103873369 LOC103827803 LOC103849136 LOC103860047 LOC103873384 LOC103852364 LOC103846502 LOC103850250 LOC103832372 LOC103869652 LOC103863028 LOC103863460 LOC103841268 LOC103834670 LOC103856170 LOC103838104 LOC103862045 LOC103837913 LOC103871604
LOC103862401 LOC103866854 LOC103873917 LOC103856207 LOC103851565 LOC103853018 LOC103834493 LOC103870707 LOC103861681 LOC103836898 LOC103834919 LOC103851724 LOC103862302 LOC103868994 LOC103843499 LOC103828974 LOC103838964 LOC103849294 LOC103847262 LOC103843229 LOC103868341 LOC103843187 LOC103873503 LOC103859437 LOC103830326
LOC103866803 LOC103865557 LOC103859766 LOC103837682 LOC103835236 LOC103861813 LOC103858255 LOC103864325 TRNAR-ACG LOC103851459 LOC103860518 LOC103856845 LOC103860446 LOC103832035 LOC103853443 LOC103875015 LOC103842665 LOC103838425 LOC103847453 LOC103842293 LOC103848927 LOC103834314 LOC103851349 LOC103865084 LOC103861477
LOC103827867 LOC103855985 LOC103867486 LOC103827602 LOC103854929 LOC103846591 LOC103858653 LOC103871280 LOC103860724 LOC103835274 LOC103842342 LOC103836474 LOC103870540 LOC103860131 LOC103869009 LOC103849709 LOC103858284 LOC103851035 LOC103855873 LOC103867437 LOC103833964 LOC103834265 LOC103860910 LOC103829906 LOC103866670
LOC103846457 LOC103862453 LOC103842468 LOC103861450 LOC103852117 LOC103847900 LOC103865741 LOC103864753 LOC103841357 LOC103859019 LOC103844074 LOC103851067 LOC103872993 LOC103836430 MIR171C LOC103870805 LOC103834209 LOC103855195 LOC103837676 LOC103859700 LOC103869017 LOC103853545 LOC103837192 LOC103873428 LOC103829700
LOC103837624 LOC103832334 LOC103855736 LOC103840342 LOC103842916 LOC103851276 LOC103831132 LOC103833409 LOC103848693 LOC103873654 LOC103836571 LOC103874089 LOC103849762 LOC103849716 TRNAG-UCC LOC103827866 LOC103861202 LOC103869222 LOC103874723 LOC103870855 LOC103856638 LOC103874163 LOC103846859 LOC103842381 LOC103867263
LOC103841481 LOC103866415 LOC103854565 LOC103851959 LOC103858794 LOC103842292 LOC103849134 LOC103837432 LOC103857259 LOC103828211 LOC103853492 LOC103859758 LOC103841246 LOC103870343 LOC103855822 LOC103860472 LOC103831645 LOC103839659 LOC103831588 LOC103859943 LOC103831938 LOC103858655 LOC103846264 LOC103862986 LOC103835027
LOC103849772 LOC103856152 LOC103860042 LOC103848058 TRNAC-GCA LOC103865674 LOC103836765 LOC103837908 LOC103855286 LOC103840677 LOC103829975 LOC103842308 LOC103870598 LOC103846700 LOC103828776 LOC103832597 LOC103834252 LOC103862567 LOC103844400 LOC103862705 LOC103846223 LOC103850129 TRNAV-CAC LOC103829302 LOC103843010
LOC103858081 LOC103868918 LOC103841277 LOC103852323 LOC103864410 LOC103868129 LOC103835030 LOC103868725 LOC103852706 LOC103853998 LOC103847410 LOC103830334 LOC103851331 LOC103835407 LOC103850236 LOC103856639 LOC103863495 LOC103863964 LOC103829167 LOC103861371 LOC103846346 LOC103828412 LOC103828229 LOC103867406 LOC103840299
LOC103834700 LOC103845112 LOC103867241 LOC103860795 LOC103860126 LOC103872109 LOC103858750 LOC103833986 LOC103834193 LOC103859449 LOC103849711 LOC103848353 LOC103833132 LOC103861758 LOC103850253 LOC103829801 LOC103849199 LOC103856012 LOC103867431 LOC103828868 LOC103839202 LOC103864539 LOC103828809 LOC103867680 LOC103858153
LOC103864764 LOC103866619 LOC103867746 LOC103852893 LOC103841298 LOC103862276 LOC103856860 LOC103846791 LOC103830710 LOC103866982 LOC103848142 LOC103874389 LOC103833775 LOC103867023 LOC103855801 LOC103851138 LOC103861793 LOC103866769 LOC103867339 LOC103839667 LOC103860339 LOC103857100 LOC103837211 LOC103831582 LOC103849635
LOC103868604 TRNAL-AAG LOC103844896 LOC103844814 LOC103868219 LOC103855028 LOC103861792 LOC103871003 LOC103865457 LOC103867778 LOC103859572 LOC103839958 LOC103832377 LOC103849273 LOC103875402 LOC103858749 LOC103858359 LOC103869433 LOC103836444 LOC103860113 LOC103857925 LOC103839692 LOC103861494 LOC103844076 LOC103852354
LOC103858544 LOC103858933 LOC103844291 LOC103853837 LOC103848273 LOC103847589 LOC103856691 LOC103842623 LOC103838669 LOC103873813 LOC103828869 LOC103840308 LOC103863252 LOC103840184 LOC103841362 LOC103845134 LOC103840825 LOC103853487 LOC103858849 LOC103861697 LOC103838629 LOC103832143 LOC103842392 LOC103863849 LOC103857257
LOC103853821 LOC103849387 LOC103858473 LOC103856085 LOC103835129 LOC103874637 LOC103845879 LOC103838298 LOC103846394 LOC103843110 LOC103854749 LOC103845537 LOC103836217 LOC103862936 LOC103859121 LOC103861163 LOC103847046 LOC103834508 LOC103870075 LOC103856951 LOC103856221 LOC103874106 LOC103835300 LOC103840925 LOC103842052
LOC103835984 LOC103854017 LOC103836144 LOC103857659 LOC103871198 MIR171B LOC103873149 LOC103833263 LOC103855160 LOC103848469 LOC103869195 LOC103862053 LOC103846844 LOC103860334 LOC103873354 LOC103831297 LOC103863676 LOC103864333 LOC103857108 LOC103828244 LOC103844783 LOC103866069 LOC103870542 LOC103874755 LOC103844104
LOC103860103 LOC103829908 LOC103865783 LOC103828736 LOC103865508 LOC103846096 LOC103867544 LOC103854618 LOC103860843 LOC103832013 LOC103835955 LOC103873310 LOC103832176 LOC103848377 LOC103863067 LOC103838636 LOC103851642 LOC103836998 LOC103855247 LOC103831216 LOC103870751 LOC103863055 LOC103835778 LOC103834961 LOC103844401
LOC103836441 LOC103830437 LOC103832230 LOC103829356 LOC103863667 LOC103860119 LOC103873680 LOC103836470 LOC103837894 LOC103855747 LOC103873105 LOC103842434 LOC103856063 LOC103874589 LOC103829358 LOC103864906 LOC103859100 LOC103851148 LOC103871150 LOC103842113 LOC103839755 LOC103872762 LOC103848450 LOC103842244 LOC103864129
LOC103833979 LOC103858729 LOC103864452 LOC103834372 LOC103846308 LOC103851165 LOC103837906 LOC103841003 LOC103858685 LOC103842111 LOC103857425 LOC103860057 LOC103834456 LOC103862372 LOC103832042 LOC103873867 LOC103848842 LOC103866672 LOC103831885 LOC103854119 LOC103836972 LOC103874356 LOC103849881 LOC103837403 LOC103828264
LOC103833600 LOC103831977 LOC103867443 LOC103856425 LOC103864593 LOC103848460 LOC103857803 LOC103830412 LOC103838370 TRNAT-AGU LOC103872560 LOC103834534 LOC103838034 LOC103862056 LOC103852051 LOC103873019 LOC103871810 TRNAK-UUU LOC103871753 LOC103873602 LOC103865893 LOC103850406 LOC103868187 LOC103849866 LOC103849309
LOC103843704 LOC103871137 LOC103864397 LOC103833800 LOC103842042 LOC103828029 LOC103874030 LOC103837105 LOC103834538 LOC103840137 LOC103872478 LOC103854980 LOC103858404 LOC103866544 LOC103865676 LOC103845065 LOC103858989 LOC103867508 LOC103831224 LOC103843965 LOC103838424 LOC103836897 LOC103849808 LOC103856723 LOC103845699
LOC103842577 LOC103873370 LOC103859261 LOC103855789 LOC103852990 LOC103862333 LOC103870245 LOC103860219 LOC103841713 LOC103873962 LOC103831695 LOC103860142 LOC103834016 LOC103875016 LOC103845628 LOC103859289 LOC103869595 LOC103863889 LOC103830651 LOC103849107 LOC103859985 LOC103841192 LOC103862280 LOC103861008 LOC103837788
LOC103875197 LOC103854121 LOC103828351 LOC103845098 LOC103861400 LOC103848586 LOC103862353 LOC103868334 LOC103842019 LOC103860532 LOC103860186 LOC103857677 LOC103853003 LOC103842256 LOC103871818 LOC103853496 LOC103866082 LOC103864228 LOC103847488 LOC103843329 LOC103849737 LOC103849296 LOC103830705 LOC103854710 LOC103836471
MIR171D LOC103841167 LOC103874136 LOC103866773 LOC103832220 LOC103872083 LOC103833661 LOC103852981 LOC103830504 LOC103840627 LOC103837431 LOC103832938 LOC103829857 LOC103865709 LOC103828643 LOC103839026 TRNAS-GCU LOC103831693 LOC103863501 LOC103859186 LOC103862997 LOC103875099 LOC103867970 LOC103849427 LOC103838499
LOC103863689 LOC103852881 LOC103831838 LOC103831789 LOC103832939 LOC103835936 LOC103865984 LOC103835256 LOC103833228 LOC103839191 LOC103844652 LOC103843456 LOC103839321 LOC103861404 LOC103851622 LOC103836398 LOC103830240 LOC103851365 LOC103844027 LOC103847240 LOC103854312 LOC103834846 LOC103852859 LOC103862960 LOC103847212
LOC103840859 LOC103865675 LOC103846440 LOC103832720 LOC103835780 LOC103874487 LOC103867821 LOC103869453 LOC103249142 LOC103862362 LOC103838704 LOC103868550 LOC103852251 LOC103850117 LOC103853343 LOC103870758 LOC103858967 LOC103843470 LOC103837286 LOC103874046 LOC103828543 LOC103848932 LOC103846586 LOC103842206 LOC103834046
LOC103845244 LOC103864289 LOC103860626 LOC103839995 LOC103870368 LOC103843299 LOC103837570 MIR5718 LOC103870367 LOC103841251 LOC103851223 LOC103870127 LOC103839252 LOC103862245 LOC103864330 LOC103860110 LOC103840929 LOC103830662 LOC103862546 LOC103828126 LOC103864614 LOC103836364 LOC103846651 LOC103834740 LOC103854741
LOC103851937 LOC103871121 LOC103873688 LOC103839139 LOC103873720 LOC103855248 LOC103848248 LOC103834043 LOC103852036 LOC103857589 TRNAP-UGG LOC103871630 LOC103832205 LOC103872689 LOC103828208 LOC103853668 LOC103844133 LOC103854112 LOC103870222 LOC103854637 LOC103830811 LOC103858987 LOC103830055 LOC103839658 LOC103840737
LOC103848452 LOC103858002 LOC103848682 LOC103827517 LOC103854442 LOC103842575 LOC103870724 LOC103840508 TRNAV-UAC LOC103861656 LOC103865842 LOC103843318 LOC103847107 LOC103845489 LOC103864499 LOC103848287 LOC103867554 LOC103858472 LOC103834907 LOC103861803 LOC103834272 TRNAE-CUC LOC103874848 LOC103830254 LOC103851071
LOC103855986 LOC103849483 LOC103862987 LOC103850809 LOC103874315 LOC103838578 LOC103867214 LOC103859673 LOC103828664 LOC103854122 LOC103844643 LOC103860613 LOC103852012 LOC103863824 LOC103844251 LOC103860884 LOC103841120 LOC103838401 LOC103864449 LOC103858865 LOC103848580 LOC103856227 LOC103857534 LOC103835938 LOC103832022
LOC103828903 LOC103873342 LOC103847852 LOC103840277 LOC103864543 LOC103852707 LOC103874230 LOC103847051 LOC103855815 LOC103866639 LOC103846175 LOC103871258 TRNAD-GUC LOC103856145 LOC103852056 LOC103871693 LOC103845331 LOC103839941 LOC103827710 LOC103845342 LOC103873581 LOC103862904 LOC103835548 LOC103867242 LOC103856169
LOC103868463 LOC103854634 LOC103847804 LOC103836299 LOC103836514 LOC103840658 LOC103843882 LOC103840604 LOC103855853 LOC103843071 LOC103842444 LOC103872756 LOC103839030 LOC103838767 LOC103854937 LOC103865300 LOC103860639 LOC103827922 LOC103848199 LOC103841847 LOC103873815 LOC103840566 LOC103831979 LOC103833018 LOC103862541
LOC103853524 LOC103854327 LOC103830060 LOC103859312 LOC103827986 LOC103834321 LOC103829431 LOC103855372 LOC103851597 LOC103852044 LOC103855226 LOC103831376 LOC103836987 LOC103869167 LOC103830384 LOC103875282 LOC103833145 LOC103861244 LOC103843134 LOC103829676 LOC103858260 LOC103830636 LOC103857516 LOC103855905 LOC103873309
LOC103850457 LOC103850874 LOC103870147 LOC103828867 LOC103867870 LOC103851062 LOC103862843 LOC103874310 LOC103864642 LOC103840674 LOC103841538 LOC103873809 LOC103841910 LOC103859370 LOC103836072 LOC103830676 LOC103862623 LOC103841521 LOC103859457 LOC103857701 LOC103861347 LOC103838715 LOC103866853 LOC103840400 LOC103841405
LOC103872108 LOC103852444 LOC103875093 LOC103854765 LOC103859918 LOC103848171 LOC103870379 LOC103855343 LOC103850493 LOC103860152 LOC103840275 LOC103845032 LOC103841145 LOC103865400 LOC103874969 LOC103841273 LOC103868743 LOC103857558 LOC103846033 LOC103850705 LOC103875258 LOC103864726 LOC103843358 LOC103832805 LOC103852757
